TRNA-queuosine biosynthesis in Puia dinghuensis

Class: tRNA modification. Proteins placed by automatic annotation (unreviewed entries).

Member: tRNA-guanosine(34) preQ1 transglycosylase (EC 2.4.2.29). Genes: tgt (GCM10011511_44840, A0A8J2UGW5)
  7-aminomethyl-7-carbaguanine + guanosine(34) in tRNA = 7-aminomethyl-7-carbaguanosine(34) in tRNA + guanine [RHEA:24104]
Member: S-adenosylmethionine:tRNA ribosyltransferase-isomerase (EC 2.4.99.17). Genes: queA (GCM10011511_29640, A0A8J2UEH9), queA (GCM10011511_31580, A0A8J2UEL0)
  7-aminomethyl-7-carbaguanosine(34) in tRNA + S-adenosyl-L-methionine = epoxyqueuosine(34) in tRNA + adenine + L-methionine + 2 H(+) [RHEA:32155]
Member: epoxyqueuosine reductase (EC 1.17.99.6). Genes: queG (GCM10011511_08090, A0A8J2U9C4)
  epoxyqueuosine(34) in tRNA + AH2 = queuosine(34) in tRNA + A + H2O [RHEA:32159]
